L-histidine degradation into L-glutamate in Austwickia chelonae NBRC 105200

Class: Amino-acid degradation. Proteins placed by automatic annotation (unreviewed entries).

Sub-pathway: N-formimidoyl-L-glutamate from L-histidine
Step 1 of 3: histidine ammonia-lyase (EC 4.3.1.3). Genes: hutH (AUCHE_09_00690, K6VP07)
  L-histidine = trans-urocanate + NH4(+) [RHEA:21232]
Step 2 of 3: urocanate hydratase (EC 4.2.1.49). Genes: hutU (AUCHE_08_01950, K6W7Y5)
  4-imidazolone-5-propanoate = trans-urocanate + H2O [RHEA:13101]
Step 3 of 3: imidazolonepropionase (EC 3.5.2.7). Genes: hutI (AUCHE_08_01940, K6UMA9)
  4-imidazolone-5-propanoate + H2O = N-formimidoyl-L-glutamate [RHEA:23660]

Sub-pathway: L-glutamate from N-formimidoyl-L-glutamate (hydrolase route)
Step 1 of 1: formimidoylglutamase (EC 3.5.3.8). Genes: hutG (AUCHE_08_01960, K6V6U7)
  N-formimidoyl-L-glutamate + H2O = formamide + L-glutamate [RHEA:22492]
